Organism: Allium sativum
Source: MapMan bin assignment (PLAZA 5.0)

Protein (2):
Asa7G07183 Asa7G07184

TON1-TRM-PP2A (TTP) band formation complex (14):
Asa0G01608, Asa0G02311, Asa0G03506, Asa0G05044, Asa1G04556, Asa2G06700, Asa4G00778, Asa5G01482, Asa6G04527, Asa7G02429, Asa7G04791, Asa7G04793, Asa7G07059, Asa8G01738

Orientation regulator (1):
Asa7G01659

Orientation-stabilizing factor (1):
Asa6G05372

Motor protein (2):
Asa6G02371, Asa7G05101

MapMan bin: Cell cycle organisation > cytokinesis > preprophase microtubule organization
Identifier: 13.4.1
Parent bin: Cell cycle organisation > cytokinesis
Child terms with annotated genes: Cell cycle organisation > cytokinesis > preprophase microtubule organization > microtubule-associated protein (MOR1) (2); Cell cycle organisation > cytokinesis > preprophase microtubule organization > TON1-TRM-PP2A (TTP) preprophase band formation complex (14); Cell cycle organisation > cytokinesis > preprophase microtubule organization > microtubule orientation regulator (CLASP) (1); Cell cycle organisation > cytokinesis > preprophase microtubule organization > microtubule orientation-stabilizing factor (SABRE) (1); Cell cycle organisation > cytokinesis > preprophase microtubule organization > microtubule-based motor protein (Kinesin-14) (2)
